Phosphotransferase system (PTS) - Thermoanaerobacter brockii
KEGG pathway tbo02060
Organism: Thermoanaerobacter brockii (Prokaryotes > Bacteria > Clostridia > Thermoanaerobacter)
Derived from the reference map by orthology, which does not show that the pathway is active here.
Class: Environmental Information Processing > Membrane transport

Interactions and regulation (reference wiring, genes placed by orthology):
  Key: -> activation, -| inhibition, => induced expression, =| repressed expression, --- binding, -+- dissociation, ..> indirect effect, -/- lost interaction, ... state change.
  Thebr_0345 [ptsI] -> Thebr_0697 [ptsH] (phosphorylation)
  Thebr_0697 [ptsH] -> Thebr_1869 [crr]; Thebr_1870 [nagE]; the complex of Thebr_1739 [celB]/Thebr_1995 [celB] + Thebr_1740 [celA]/Thebr_1993 [celA] + Thebr_1738 [celC]/Thebr_1992 [celC]; Thebr_1987 [cmtB]/Thebr_1989 [mtlA]; the complex of Thebr_2113 [manZ] + Thebr_2115 [manXa]; the complex of Thebr_2125 [gatB] + Thebr_2126 [gatA]; the complex of Thebr_2030 [ulaA] + Thebr_2029 [ulaB]; the complex of Thebr_2112 [dgaB] + Thebr_2114 [dgaC] (phosphorylation)
  Thebr_1869 [crr] is linked to D-Glucose 6-phosphate (relation type not given)
  The complex of Thebr_2113 [manZ] + Thebr_2115 [manXa] is linked to D-Mannose 6-phosphate (relation type not given)
  Thebr_1870 [nagE] is linked to N-Acetyl-D-glucosamine 6-phosphate (relation type not given)
  Thebr_1869 [crr] is linked to Maltose 6'-phosphate/D-Glucose 6-phosphate (relation type not given)
  Thebr_1869 [crr] is linked to Arbutin 6-phosphate/Salicin 6-phosphate/6-Phospho-beta-D-glucosyl-(1,4)-D-glucose (relation type not given)
  Thebr_1869 [crr] is linked to N-Acetylmuramic acid 6-phosphate (relation type not given)
  Thebr_1869 [crr] is linked to alpha,alpha'-Trehalose 6-phosphate (relation type not given)
  The complex of Thebr_2112 [dgaB] + Thebr_2114 [dgaC] is linked to D-Glucosaminate-6-phosphate (relation type not given)
  The complex of Thebr_2125 [gatB] + Thebr_2126 [gatA] is linked to Galactitol 1-phosphate (relation type not given)
  Thebr_1987 [cmtB]/Thebr_1989 [mtlA] is linked to D-Mannitol 1-phosphate (relation type not given)
  The complex of Thebr_2030 [ulaA] + Thebr_2029 [ulaB] is linked to L-Ascorbate 6-phosphate (relation type not given)
  The complex of Thebr_1739 [celB]/Thebr_1995 [celB] + Thebr_1740 [celA]/Thebr_1993 [celA] + Thebr_1738 [celC]/Thebr_1992 [celC] is linked to N,N'-Diacetylchitobiose 6'-phosphate/6-Phospho-beta-D-glucosyl-(1,4)-D-glucose (relation type not given)
  Thebr_0697 [ptsH] -> Thebr_0159 [fruA]/Thebr_0342 [fruB] (phosphorylation)
  D-Glucose is linked to Thebr_1869 [crr] (relation type not given)
  D-Mannose is linked to the complex of Thebr_2113 [manZ] + Thebr_2115 [manXa] (relation type not given)
  Thebr_0157 [fruK] is linked to beta-D-Fructose 1,6-bisphosphate (relation type not given)
  N-Acetyl-D-glucosamine is linked to Thebr_1870 [nagE] (relation type not given)
  Maltose/D-Glucose is linked to Thebr_1869 [crr] (relation type not given)
  Arbutin/Salicin/Cellobiose is linked to Thebr_1869 [crr] (relation type not given)
  Nitrogen is linked to Thebr_0158 [ptsN] (relation type not given)
  alpha,alpha-Trehalose is linked to Thebr_1869 [crr] (relation type not given)
  N-Acetylmuramate is linked to Thebr_1869 [crr] (relation type not given)
  Galactitol is linked to the complex of Thebr_2125 [gatB] + Thebr_2126 [gatA] (relation type not given)
  2-Amino-2-deoxy-D-gluconate is linked to the complex of Thebr_2112 [dgaB] + Thebr_2114 [dgaC] (relation type not given)
  Mannitol is linked to Thebr_1987 [cmtB]/Thebr_1989 [mtlA] (relation type not given)
  Ascorbate is linked to the complex of Thebr_2030 [ulaA] + Thebr_2029 [ulaB] (relation type not given)
  Cellobiose/Chitobiose is linked to the complex of Thebr_1739 [celB]/Thebr_1995 [celB] + Thebr_1740 [celA]/Thebr_1993 [celA] + Thebr_1738 [celC]/Thebr_1992 [celC] (relation type not given)

Genes:
  Thebr_0345: phosphoenolpyruvate-protein phosphotransferase [K08483; EC 2.7.3.9]
  Thebr_0697: phosphocarrier, HPr family [K02784]
  Thebr_1869: PTS system, glucose subfamily, IIA subunit [K02777; EC 2.7.1.-]
  Thebr_1870: PTS system, N-acetylglucosamine-specific IIBC subunit [K02804; EC 2.7.1.193]
  Thebr_1987: phosphoenolpyruvate-dependent sugar phosphotransferase system EIIA 2 [K02798; EC 2.7.1.197]
  Thebr_1989: PTS system, mannitol-specific IIC subunit [K02800; EC 2.7.1.197]
  Thebr_1738: phosphotransferase system PTS lactose/cellobiose-specific IIA subunit [K02759; EC 2.7.1.196, 2.7.1.205]
  Thebr_1992: phosphotransferase system PTS lactose/cellobiose-specific IIA subunit [K02759; EC 2.7.1.196, 2.7.1.205]
  Thebr_1740: phosphotransferase system lactose/cellobiose-specific IIB subunit [K02760; EC 2.7.1.196, 2.7.1.205]
  Thebr_1993: phosphotransferase system lactose/cellobiose-specific IIB subunit [K02760; EC 2.7.1.196, 2.7.1.205]
  Thebr_1739: PTS system, lactose/cellobiose family IIC subunit [K02761]
  Thebr_1995: PTS system, lactose/cellobiose family IIC subunit [K02761]
  Thebr_2115: PTS system fructose subfamily IIA component [K02793; EC 2.7.1.191]
  Thebr_2113: PTS system mannose/fructose/sorbose family IID component [K02796]
  Thebr_2112: PTS system sorbose subfamily IIB component [K17465; EC 2.7.1.203]
  Thebr_2114: phosphotransferase system PTS sorbose-specific IIC subunit [K17466]
  Thebr_2126: phosphoenolpyruvate-dependent sugar phosphotransferase system EIIA 2 [K02773; EC 2.7.1.200]
  Thebr_2125: phosphotransferase system lactose/cellobiose-specific IIB subunit [K02774; EC 2.7.1.200]
  Thebr_2029: phosphotransferase system lactose/cellobiose-specific IIB subunit [K02822; EC 2.7.1.194]
  Thebr_2030: PTS system ascorbate-specific transporter subunit IIC [K03475]
  Thebr_0159: PTS system, fructose subfamily, IIC subunit [K02770; EC 2.7.1.202]
  Thebr_0342: PTS system, fructose subfamily, IIA subunit [K02768; EC 2.7.1.202]
  Thebr_0157: 1-phosphofructokinase [K00882; EC 2.7.1.56]
  Thebr_0158: PTS system, fructose subfamily, IIA subunit [K02806; EC 2.7.1.-]
